Organism: Aquilegia oxysepala
Source: MapMan bin assignment (PLAZA 5.0)

Genes assigned to this bin (1):
- Aqoxy1G00667

MapMan bin: Nucleotide metabolism > purines > catabolism > urate oxidase (UOX)
Identifier: 6.1.5.5
Parent bin: Nucleotide metabolism > purines > catabolism
